Alanine, aspartate and glutamate metabolism - Bos javanicus (banteng)
KEGG pathway bjv00250
Organism: Bos javanicus (banteng) (Eukaryotes > Animals > Mammals > Artiodactyla)
Projected from a reference pathway through KEGG orthologs, so not all of it need apply to this organism.
Only part of this genome's gene assignments is listed here.
Class: Metabolism > Amino acid metabolism

GABA (gamma-Aminobutyrate) shunt (module M00027, partly present)
1) L-Glutamate => 4-Aminobutanoate. L-Glutamate <=> 4-Aminobutanoate + CO2 (R00261, EC 4.1.1.15). Catalysed by glutamate decarboxylase: 133237418, GAD1 (133258812), GAD2 (133259068).
2) 4-Aminobutanoate <=> Succinate semialdehyde. Reaction R01648 or R10178.
3) Succinate semialdehyde => Succinate. Succinate semialdehyde + NAD+ + H2O <=> Succinate + NADH + H+ (R00713, EC 1.2.1.24). Catalysed by succinate-semialdehyde dehydrogenase: ALDH5A1 (133236594).

Further reactions
* L-Glutamate <=> Ammonia + 2-Oxoglutarate. L-Glutamate + NAD+ + H2O <=> 2-Oxoglutarate + Ammonia + NADH + H+ (R00243, EC 1.4.1.3). Catalysed by glutamate dehydrogenase (NAD(P)+): GLUD1 (133240548).
* L-Glutamate <=> Ammonia + 2-Oxoglutarate. L-Glutamate + NADP+ + H2O <=> 2-Oxoglutarate + Ammonia + NADPH + H+ (R00248, EC 1.4.1.3). Catalysed by glutamate dehydrogenase (NAD(P)+): GLUD1.
* L-Glutamate => L-Glutamine. ATP + L-Glutamate + Ammonia <=> ADP + Orthophosphate + L-Glutamine (R00253, EC 6.3.1.2). Catalysed by glutamine synthetase: GLUL (133228068).
* L-Glutamine => Ammonia + L-Glutamate. L-Glutamine + H2O <=> L-Glutamate + Ammonia (R00256, EC 3.5.1.2, 6.3.5.5). Catalysed by glutaminase: GLS2 (133247688), GLS (133261802); carbamoyl-phosphate synthase / aspartate carbamoyltransferase / dihydroorotase: CAD (133257288).
* L-Glutamine => Carbamoyl phosphate. 2 ATP + L-Glutamine + HCO3- + H2O <=> 2 ADP + Orthophosphate + L-Glutamate + Carbamoyl phosphate (R00575, EC 6.3.5.5). Catalysed by carbamoyl-phosphate synthase / aspartate carbamoyltransferase / dihydroorotase: CAD.
* 2-Oxoglutaramate => 2-Oxoglutarate. 2-Oxoglutaramate + H2O <=> 2-Oxoglutarate + Ammonia (R00269, EC 3.5.1.3). Catalysed by omega-amidase: NIT2 (133227016).
* L-Glutamine => D-Glucosamine 6-phosphate. L-Glutamine + D-Fructose 6-phosphate <=> L-Glutamate + D-Glucosamine 6-phosphate (R00768, EC 2.6.1.16). Catalysed by glutamine---fructose-6-phosphate transaminase (isomerizing): GFPT2 (133250267), GFPT1 (133257247).
* L-Glutamine => 5-Phosphoribosylamine. 5-Phosphoribosylamine + Diphosphate + L-Glutamate <=> L-Glutamine + 5-Phospho-alpha-D-ribose 1-diphosphate + H2O (R01072, EC 2.4.2.14). Catalysed by amidophosphoribosyltransferase: PPAT (133249578).
* L-Alanine => Pyruvate. L-Alanine + Glyoxylate <=> Pyruvate + Glycine (R00369, EC 2.6.1.44). Catalysed by alanine-glyoxylate transaminase / (R)-3-amino-2-methylpropionate-pyruvate transaminase: AGXT2 (133233686); alanine-glyoxylate transaminase / serine-glyoxylate transaminase / serine-pyruvate transaminase: AGXT (133244990).
* 2-Oxosuccinamate => Oxaloacetate. 2-Oxosuccinamate + H2O <=> Oxaloacetate + Ammonia (R00348, EC 3.5.1.3). Catalysed by omega-amidase: NIT2.
* L-Aspartate <=> Oxaloacetate. L-Aspartate + 2-Oxoglutarate <=> Oxaloacetate + L-Glutamate (R00355, EC 2.6.1.1). Catalysed by aspartate aminotransferase, mitochondrial: GOT2 (133230253).
* L-Aspartate => Oxaloacetate. L-Aspartate + H2O + Oxygen <=> Oxaloacetate + Ammonia + Hydrogen peroxide (R00357, EC 1.4.3.2). Catalysed by L-amino-acid oxidase: IL4I1 (133230964), 133245226.
* D-Aspartate => Oxaloacetate. D-Aspartate + H2O + Oxygen <=> Oxaloacetate + Ammonia + Hydrogen peroxide (R00359, EC 1.4.3.1). Catalysed by D-aspartate oxidase: DDO (133253851).
* L-Asparagine => L-Aspartate. L-Asparagine + H2O <=> L-Aspartate + Ammonia (R00485, EC 3.5.1.1). Catalysed by L-asparaginase / beta-aspartyl-peptidase: ASRGL1 (133241313).
* L-Aspartate => N-Acetyl-L-aspartate. Acetyl-CoA + L-Aspartate <=> CoA + N-Acetyl-L-aspartate (R00487, EC 2.3.1.17). Catalysed by aspartate N-acetyltransferase: ASPNAT (133249937).
* L-Aspartate <=> L-Asparagine. ATP + L-Aspartate + L-Glutamine + H2O <=> AMP + Diphosphate + L-Asparagine + L-Glutamate (R00578, EC 6.3.5.4). Catalysed by asparagine synthase (glutamine-hydrolysing): ASNS (133245863).
* L-Aspartate => N6-(1,2-Dicarboxyethyl)-AMP. GTP + IMP + L-Aspartate <=> GDP + Orthophosphate + N6-(1,2-Dicarboxyethyl)-AMP (R01135, EC 6.3.4.4). Catalysed by adenylosuccinate synthase: ADSS2 (133227683), ADSS1 (133234665).
* N6-(1,2-Dicarboxyethyl)-AMP => Fumarate. N6-(1,2-Dicarboxyethyl)-AMP <=> Fumarate + AMP (R01083, EC 4.3.2.2). Catalysed by adenylosuccinate lyase: ADSL (133248423).
* L-Aspartate => N-Carbamoyl-L-aspartate. Carbamoyl phosphate + L-Aspartate <=> Orthophosphate + N-Carbamoyl-L-aspartate (R01397, EC 2.1.3.2). Catalysed by carbamoyl-phosphate synthase / aspartate carbamoyltransferase / dihydroorotase: CAD.
* L-Aspartate => N-(L-Arginino)succinate. ATP + L-Citrulline + L-Aspartate <=> AMP + Diphosphate + N-(L-Arginino)succinate (R01954, EC 6.3.4.5). Catalysed by argininosuccinate synthase: ASS1 (133257646).
* N-(L-Arginino)succinate => Fumarate. N-(L-Arginino)succinate <=> Fumarate + L-Arginine (R01086, EC 4.3.2.1). Catalysed by argininosuccinate lyase: ASL (133238562).
* N-Acetyl-L-aspartate => N-Acetylaspartylglutamate. ATP + N-Acetyl-L-aspartate + L-Glutamate <=> ADP + Orthophosphate + N-Acetylaspartylglutamate (R10678, EC 6.3.2.41, 6.3.2.42). Catalysed by N-acetylaspartylglutamate/N-acetylaspartylglutamylglutamate synthase: RIMKLA (133244741).
* N-Acetylaspartylglutamate => N-Acetyl-L-aspartate. N-Acetylaspartylglutamate + H2O <=> N-Acetyl-L-aspartate + L-Glutamate (R10687, EC 3.4.17.21). Catalysed by glutamate carboxypeptidase II (folate hydrolase 1): FOLH1 (133241018).
* N-Acetylaspartylglutamate => N-Acetylaspartylglutamylglutamate. ATP + N-Acetylaspartylglutamate + L-Glutamate <=> ADP + Orthophosphate + N-Acetylaspartylglutamylglutamate (R10693, EC 6.3.2.42). Catalysed by N-acetylaspartylglutamate/N-acetylaspartylglutamylglutamate synthase: RIMKLA.
* N-Acetylaspartylglutamylglutamate => N-Acetylaspartylglutamate. N-Acetylaspartylglutamylglutamate + H2O <=> N-Acetylaspartylglutamate + L-Glutamate (R10688, EC 3.4.17.21). Catalysed by glutamate carboxypeptidase II (folate hydrolase 1): FOLH1.
